# RNA processing > pre-mRNA splicing > U12-type-intron-specific minor spliceosome > U11/U12 small nuclear ribonucleoprotein particle (snRNP) > protein factor (U11/U12-65K)

Organism: Panicum hallii
Source: MapMan bin assignment (PLAZA 5.0)

Genes assigned to this bin (1):
- Pahal.9G480900

Identifier: 16.2.4.2.4
Parent bin: RNA processing > pre-mRNA splicing > U12-type-intron-specific minor spliceosome > U11/U12 small nuclear ribonucleoprotein particle (snRNP)
